Serine biosynthesis in Actibacterium EMB200-NS6

Genome GCF_001305615.1 (Alphaproteobacteria); 4 of 4 orthologous groups present.

- SerA, Phosphoglycerate dehydrogenase (COG0111; EC 1.1.1.95): TQ29_RS01105 (WP_054537689.1, 531 aa), TQ29_RS10090 (WP_157445648.1, 311 aa), TQ29_RS13295 (WP_054539553.1, 308 aa)
  (2R)-3-phosphoglycerate + NAD(+) = 3-phosphooxypyruvate + NADH + H(+)
- SerC, Phosphoserine aminotransferase (COG1932; EC 2.6.1.52): TQ29_RS01110 (WP_054537690.1, 380 aa)
  (1) O-phospho-L-serine + 2-oxoglutarate = 3-phosphooxypyruvate + L-glutamate. (2) 4-(phosphooxy)-L-threonine + 2-oxoglutarate = (R)-3-hydroxy-2-oxo-4-phosphooxybutanoate + L-glutamate
- SerB, Phosphoserine phosphatase (COG0560; EC 3.1.3.3): TQ29_RS01115 (WP_054537691.1, 292 aa), TQ29_RS05145 (WP_235974395.1, 480 aa), TQ29_RS07180 (WP_054538605.1, 278 aa)
  (1) O-phospho-L-serine + H2O = L-serine + phosphate. (2) O-phospho-D-serine + H2O = D-serine + phosphate
- GlyA, Glycine/serine hydroxymethyltransferase (COG0112; EC 2.1.2.1): TQ29_RS04280 (WP_054538151.1, 431 aa)
  (6R)-5,10-methylene-5,6,7,8-tetrahydrofolate + glycine + H2O = (6S)-5,6,7,8-tetrahydrofolate + L-serine
